# Pcnt
Organism: Mus musculus (translated from human by orthology)
Identifier: F8VPV0

Regulation collected from pathway and interaction resources:
- Pcm1 (Pericentriolar material 1 protein) activates Pcnt [HINT, HPRD, IntAct, SIGNOR, Wang; PMID 24816561, 26496610, 26638075, 11171385, 12403812]
- Plk1 (Serine/threonine-protein kinase PLK1) acts on Pcnt [PhosphoSite, REACH, RLIMS-P, Sparser, Wang, iPTMnet; PMID 22184200, 24466316, 26647647]
- Cep68 (Centrosomal protein of 68 kDa) activates Pcnt [SIGNOR; PMID 25503564]
- Signalling regulators without a cited paper, each activates Pcnt: Mmp14 [Wang]
- Ar (Androgen receptor) regulates transcription of Pcnt [HTRIdb; PMID 20610535]
- E2f4 (Transcription factor E2F4) induces transcription of Pcnt [DoRothEA-A, ENCODE-proximal, HTRIdb, PAZAR, ReMap, RegNetwork, TRED, DoRothEA confidence A; PMID 17531812]
- Binding partners, no direction known: Akap9 [HPRD, Wang; PMID 12221128]; Cep290 [HINT, Wang; PMID 18694559, 26638075]; Cep55 [BioGRID, HPRD; PMID 16198290]; Disc1 [HINT, HPRD, IntAct, Lit-BM-17, SPIKE; PMID 12812986, 15094396, 17145710]; Mapre1 [HINT, Wang; PMID 26496610, 35271311]; Tubg1 [HPRD, Wang; PMID 12221128]